L-isoleucine biosynthesis in Actinoallomurus bryophytorum

Class: Amino-acid biosynthesis. Proteins placed by automatic annotation (unreviewed entries).

Sub-pathway: 2-oxobutanoate from pyruvate
Step 1 of 3: (R)-citramalate synthase (EC 2.3.3.21). Genes: FB559_0817 (A0A543CDZ2)
  pyruvate + acetyl-CoA + H2O = (3R)-citramalate + CoA + H(+) [RHEA:19045]

Sub-pathway: L-isoleucine from 2-oxobutanoate
Step 1 of 4: acetolactate synthase (EC 2.2.1.6). Genes: FB559_0839 (A0A543CE05), FB559_0840 (A0A543CEG7)
  2 pyruvate + H(+) = (2S)-2-acetolactate + CO2 [RHEA:25249]
Step 2 of 4: ketol-acid reductoisomerase (NADP(+)) (EC 1.1.1.86); ketol-acid reductoisomerase [NAD(P)(+)] (EC 1.1.1.383). Genes: ilvC (FB559_0838, A0A543CE13)
  (2R)-2,3-dihydroxy-3-methylbutanoate + NADP(+) = (2S)-2-acetolactate + NADPH + H(+) [RHEA:22068]
  (2R,3R)-2,3-dihydroxy-3-methylpentanoate + NADP(+) = (S)-2-ethyl-2-hydroxy-3-oxobutanoate + NADPH + H(+) [RHEA:13493]
Step 3 of 4: dihydroxy-acid dehydratase (EC 4.2.1.9). Genes: ilvD (FB559_5194, A0A543CRF7)
  (2R,3R)-2,3-dihydroxy-3-methylpentanoate = (S)-3-methyl-2-oxopentanoate + H2O [RHEA:27694]
  (2R)-2,3-dihydroxy-3-methylbutanoate = 3-methyl-2-oxobutanoate + H2O [RHEA:24809]
Step 4 of 4: branched-chain-amino-acid transaminase (EC 2.6.1.42). Genes: FB559_0819 (A0A543CDY8)
  L-isoleucine + 2-oxoglutarate = (S)-3-methyl-2-oxopentanoate + L-glutamate [RHEA:24801]
  L-valine + 2-oxoglutarate = 3-methyl-2-oxobutanoate + L-glutamate [RHEA:24813]
  L-leucine + 2-oxoglutarate = 4-methyl-2-oxopentanoate + L-glutamate [RHEA:18321]

Not placed at a step:
Other members. Genes: FB559_6165 (A0A543CTL8)
